Heme O biosynthesis in Paracoccus chinensis

Class: Porphyrin-containing compound metabolism. Proteins placed by automatic annotation (unreviewed entries).

Sub-pathway: heme O from protoheme
Step 1 of 1: heme o synthase (EC 2.5.1.141). Genes: ctaB (SAMN04487971_102151, A0A1G9DP62)
  heme b + (2E,6E)-farnesyl diphosphate + H2O = Fe(II)-heme o + diphosphate [RHEA:28070]
